superpathway of glyoxylate cycle and fatty acid degradation

Organism: Hordeum vulgare subsp. vulgare
Source: BarleyCyc enzyme list, placed on PMN pathways by enzyme name (computationally predicted pathway/genome database)

Identifier: PWY-561
Pathway class: Generation of Precursor Metabolites and Energy
Sub-pathways: glyoxylate cycle; fatty acid β-oxidation II (peroxisome)
Linked pathways: phosphoenolpyruvate -> gluconeogenesis I
Evidence in the reference record: computational

Summary (from the reference record of this pathway):
General Information: This superpathway links the conversion of fatty acids to carbohydrates. The conversion via glyoxylate cycle has been studied primarily in oil seed plants such as castor bean, peanut, sunflower, oilseed rape and the model plant Arabidopsis thaliana where lipids rather than carbohydrates are the major seed storage reserve. In this process fatty acids are converted to soluble carbohydrates, normally sucrose, which is subsequently translocated from lipid storage cells such as seed endosperm to growing seedlings. In some oilseed plants, such as Arabidopsis, which store lipids mainly in cotyledons of embryo instead of in endosperms, the conversion of lipids to sucrose for translocation is less significant. Some evidence suggests that stored lipids are involved in respiration by filling in the TCA cycle with intermediate products of the glyoxylate cycle [PMID 11173291]. At the onset of seed germination, lipids are broken down to fatty acids in the lipid bodies. The derived fatty acids then enter the glyoxysomes, which are specialized form of peroxisomes only present temporarily during seed germination. Within the glyoxysomes, fatty acids are broken down to Acetyl-CoA through fatty acid β-oxidation II (core pathway). Acetyl-CoA then enters the glyoxylate cycle. The net result of the glyoxylate cycle is the conversion of two molecules of acetyl-CoA to one succinate molecule. Succinate is believed to diffuse out of the glyoxysome and is converted to malate in the mitochondrion by sharing some same reactions of the TCA cycle. In the cytosol, malate is further converted to oxaloacetate and enters the gluconeogenesis pathway to produce glucose and ultimately sucrose.

Reaction steps:
1. fumarate + H2O <=> (S)-malate (EC 4.2.1.2; FUMHYDR-RXN)
   enzyme: fumarase C, encoded by HORVU.MOREX.r3.4HG0378120
   follows step 13
[fatty acid β-oxidation II (peroxisome)]
2. a 2,3,4-saturated fatty acid + coenzyme A + ATP => a 2,3,4-saturated fatty acyl CoA + diphosphate + AMP (EC 6.2.1; ACYLCOASYN-RXN)
   no enzyme is linked to this step in the database
3. a 2,3,4-saturated fatty acyl CoA + dioxygen => a (2E)-2-enoyl-CoA + hydrogen peroxide (EC 1.3.3.6; RXN-11026)
   enzyme: acyl-CoA oxidase, encoded by HORVU.MOREX.r3.7HG0658050, HORVU.MOREX.r3.7HG0674860, HORVU.MOREX.r3.1HG0025620, HORVU.MOREX.r3.7HG0713160, HORVU.MOREX.r3.7HG0634850
4. a (2E)-2-enoyl-CoA + H2O <=> a 2,3,4-saturated (3S)-3-hydroxyacyl-CoA (EC 4.2.1.17; ENOYL-COA-HYDRAT-RXN)
   enzyme: enoyl-CoA hydratase, encoded by HORVU.MOREX.r3.1HG0023680, HORVU.MOREX.r3.1HG0029470, HORVU.MOREX.r3.2HG0163390, HORVU.MOREX.r3.6HG0563110, HORVU.MOREX.r3.1HG0060700, HORVU.MOREX.r3.3HG0231090, HORVU.MOREX.r3.3HG0232840
5. a 2,3,4-saturated (3S)-3-hydroxyacyl-CoA + NAD+ <=> a 2,3,4-saturated 3-oxoacyl-CoA + NADH + H+ (EC 1.1.1.35; OHACYL-COA-DEHYDROG-RXN)
   no enzyme is linked to this step in the database
6. a 2,3,4-saturated 3-oxoacyl-CoA + coenzyme A => a 2,3,4-saturated fatty acyl CoA + acetyl-CoA (EC 2.3.1.16; KETOACYLCOATHIOL-RXN)
   enzyme: Acetyl-CoA C-acyltransferase, encoded by HORVU.MOREX.r3.1HG0040000, HORVU.MOREX.r3.6HG0629790
[glyoxylate cycle]
7. acetyl-CoA + H2O + oxaloacetate => citrate + coenzyme A + H+ (EC 2.3.3.3, 2.3.3.16, 2.3.3.1; CITSYN-RXN)
   enzyme: citrate synthase, encoded by HORVU.MOREX.r3.5HG0514560, HORVU.MOREX.r3.6HG0573820
   follows step 12
8. citrate <=> cis-aconitate + H2O (EC 4.2.1.3; ACONITATEDEHYDR-RXN)
   enzyme: aconitase, encoded by HORVU.MOREX.r3.4HG0408760, HORVU.MOREX.r3.7HG0674600, HORVU.MOREX.r3.6HG0630640
9. cis-aconitate + H2O <=> D-threo-isocitrate (EC 4.2.1.3; ACONITATEHYDR-RXN)
   enzyme: aconitase, encoded by HORVU.MOREX.r3.4HG0408760, HORVU.MOREX.r3.7HG0674600, HORVU.MOREX.r3.6HG0630640
10. D-threo-isocitrate => glyoxylate + succinate (EC 4.1.3.1; ISOCIT-CLEAV-RXN)
   enzyme: isocitrate lyase, encoded by HORVU.MOREX.r3.2HG0139380
11. acetyl-CoA + H2O + glyoxylate => H+ + (S)-malate + coenzyme A (EC 2.3.3.9; MALSYN-RXN)
   enzyme: malate synthase A, encoded by HORVU.MOREX.r3.2HG0176940
12. (S)-malate + NAD+ <=> oxaloacetate + NADH + H+ (EC 1.1.1.37; MALATE-DEH-RXN)
   enzyme: malate dehydrogenase, encoded by HORVU.MOREX.r3.3HG0275990, HORVU.MOREX.r3.3HG0285860, HORVU.MOREX.r3.3HG0288030, HORVU.MOREX.r3.5HG0513810, HORVU.MOREX.r3.1HG0029730, HORVU.MOREX.r3.1HG0043190, HORVU.MOREX.r3.1HG0082380, HORVU.MOREX.r3.5HG0421360, HORVU.MOREX.r3.1HG0090930, HORVU.MOREX.r3.7HG0721800, HORVU.MOREX.r3.3HG0236850
13. an electron-transfer quinone + succinate [in] <=> an electron-transfer quinol + fumarate [in] (EC 1.3.5.1; RXN-14971; location: inner membrane (sensu Gram-negative Bacteria))
   enzyme: succinate dehydrogenase, encoded by HORVU.MOREX.r3.5HG0514130, HORVU.MOREX.r3.2HG0154110, HORVU.MOREX.r3.7HG0703780, HORVU.MOREX.r3.2HG0215330, HORVU.MOREX.r3.5HG0476490
   follows step 10
14. oxaloacetate + ATP <=> CO2 + phosphoenolpyruvate + ADP (EC 4.1.1.49; PEPCARBOXYKIN-RXN)
   enzyme: phosphoenolpyruvate carboxykinase (ATP), encoded by HORVU.MOREX.r3.4HG0391040, HORVU.MOREX.r3.2HG0130590, HORVU.MOREX.r3.2HG0151500, HORVU.MOREX.r3.6HG0627600, HORVU.MOREX.r3.6HG0627610
   follows step 12

Genes (43): HORVU.MOREX.r3.4HG0378120, HORVU.MOREX.r3.7HG0658050, HORVU.MOREX.r3.7HG0674860, HORVU.MOREX.r3.1HG0025620, HORVU.MOREX.r3.7HG0713160, HORVU.MOREX.r3.7HG0634850, HORVU.MOREX.r3.1HG0023680, HORVU.MOREX.r3.1HG0029470, HORVU.MOREX.r3.2HG0163390, HORVU.MOREX.r3.6HG0563110, HORVU.MOREX.r3.1HG0060700, HORVU.MOREX.r3.3HG0231090, HORVU.MOREX.r3.3HG0232840, HORVU.MOREX.r3.1HG0040000, HORVU.MOREX.r3.6HG0629790, HORVU.MOREX.r3.5HG0514560, HORVU.MOREX.r3.6HG0573820, HORVU.MOREX.r3.4HG0408760, HORVU.MOREX.r3.7HG0674600, HORVU.MOREX.r3.6HG0630640, HORVU.MOREX.r3.2HG0139380, HORVU.MOREX.r3.2HG0176940, HORVU.MOREX.r3.3HG0275990, HORVU.MOREX.r3.3HG0285860, HORVU.MOREX.r3.3HG0288030, HORVU.MOREX.r3.5HG0513810, HORVU.MOREX.r3.1HG0029730, HORVU.MOREX.r3.1HG0043190, HORVU.MOREX.r3.1HG0082380, HORVU.MOREX.r3.5HG0421360, HORVU.MOREX.r3.1HG0090930, HORVU.MOREX.r3.7HG0721800, HORVU.MOREX.r3.3HG0236850, HORVU.MOREX.r3.5HG0514130, HORVU.MOREX.r3.2HG0154110, HORVU.MOREX.r3.7HG0703780, HORVU.MOREX.r3.2HG0215330, HORVU.MOREX.r3.5HG0476490, HORVU.MOREX.r3.4HG0391040, HORVU.MOREX.r3.2HG0130590, HORVU.MOREX.r3.2HG0151500, HORVU.MOREX.r3.6HG0627600, HORVU.MOREX.r3.6HG0627610
